MapMan bin: Clade-specific metabolism > Brassicaceae > glucosinolate biosynthesis > methylthioalkylmalate isomerase heterodimer > large subunit
Species: Helianthus annuus
Database: MapMan bin assignment (PLAZA 5.0)
Identifier: 30.1.1.3.1
Parent bin: Clade-specific metabolism > Brassicaceae > glucosinolate biosynthesis > methylthioalkylmalate isomerase heterodimer

Genes assigned to this bin (3):
- HanXRQChr01g0023041
- HanXRQChr14g0434761
- HanXRQChr14g0434771
